2315729.3 (emmamglass/ProbioticsAndWomensHealth): Phenylalanine metabolism
Organism: Paenibacillus ottowii
20 reactions and 31 genes.
The model file names no subsystems; reactions are grouped by the subsystem or pathway that their identifiers have in BiGG, VMH, KEGG or MetaCyc, so a group may be only a fragment of its pathway.
Identifiers like bww:bwei_1512 are KEGG genes, often of other species, which seem to stand in for this genome's matching genes.

1. 2-hydroxy-6-ketononotrienedioate hydrolase, EC 3.7.1.-, 3.7.1.14
   2-Hydroxy-6-ketononatrienedioate + H2O → Fumarate + Oxopent-4-enoate + H+  (cytosol)
   Genes: bww:bwei_1512

2. 2-Hydroxy-6-Oxonona-2,4-Diene-1,9-Dioate Succinylhydrolase, EC 3.7.1.-, 3.7.1.14
   2-Hydroxy-6-oxonona-2,4-diene-1,9-dioate + H2O → Succinate + H+ + Oxopent-4-enoate  (cytosol)
   Genes: bww:bwei_1512

3. trans-Cinnamate,NADH:oxygen oxidoreductase (2,3-hydroxylating), EC 1.14.12.19
   (E)-Cinnamate + NADH + O2 + H+ → cis-3-(3-Carboxyethenyl)-3,5-cyclohexadiene-1,2-diol + NAD  (cytosol)
   Genes: cdr:CDHC03_1954 or pta:HPL003_05940

4. Phenylalanine Transaminase, EC 2.6.1.1, 2.6.1.5, 2.6.1.57
   Phenylpyruvate + L-Glutamate ⇌ L-Phenylalanine + 2-Oxoglutarate  (cytosol)
   Genes: ppoy:RE92_22160 or mdv:C5Q96_00430 or tphg:FUT81_09625

5. L-Phenylalanine:oxygen 2-oxidoreductase (decarboxylating), EC 1.11.1.21, 1.11.1.7, 1.13.12.9
   O2 + L-Phenylalanine → 2-Phenylacetamide + H2O + CO2  (cytosol)

6. 2-phenylacetamide amidohydrolase, EC 3.5.1.4
   2-Phenylacetamide + H2O + H+ ⇌ PACT + NH3  (cytosol)
   Genes: ppm:PPSC2_12215 or paee:R70331_07235 or pbd:PBOR_08270 or lagg:B0E33_10030 or fbt:D770_25305 or vei:Veis_0353 or mvq:MYVA_1393

7. Phenylacetate-Coa Ligase, EC 6.2.1.30
   ATP + CoA + PACT → Phenylacetyl-CoA + PPi + AMP + 2 H+  (cytosol)
   Genes: dwd:DSCW_47150 or dalk:DSCA_28400 or dov:DSCO28_35770 or dba:Dbac_1405

8. R09840, EC 3.1.2.-
   H2O + Phenylacetyl-CoA → 2-phenylacetate + CoA + H+  (cytosol)
   Genes: gme:Gmet_2669

9. phenylacetyl-CoA:quinone oxidoreductase, EC 1.17.5.1
   H2O + 2 Chinone + Phenylacetyl-CoA ⇌ Phenylglyoxylyl-CoA + 2 Quinol  (cytosol)
   Genes: eba:ebA5392

10. phenylglyoxylyl-CoA hydrolase, EC 3.1.2.25
   H2O + Phenylglyoxylyl-CoA → Benzoylformate + CoA + H+  (cytosol)
   Genes: eba:ebA5392

11. Phenylpropanoate:NAD+ delta2-oxidoreductase, EC 1.3.1.31
   NADH + H+ + (E)-Cinnamate ⇌ Phenylpropanoate + NAD  (cytosol)
   Genes: nth:Nther_1022

12. 3-phenylpropanoate,NADH:oxygen oxidoreductase (2,3-hydroxylating), EC 1.14.12.19
   Phenylpropanoate + NADH + O2 + H+ → cis-3-(3-carboxyethyl)-3,5-cyclohexadiene-1,2-diol + NAD  (cytosol)
   Genes: cdr:CDHC03_1954 or pta:HPL003_05940

13. Caffeoyl-CoA O-methyltransferase, EC 2.1.1.104
   Caffeoyl-CoA + S-Adenosyl-L-methionine ⇌ Feruloyl-CoA + S-Adenosyl-homocysteine + H+  (cytosol)
   Genes: rrs:RoseRS_2965 or ppo:PPM_1684

14. 3-Hydroxyadipyl-Coa Dehydrogenase, EC 1.1.1.157, 1.1.1.35
   (3S)-3-Hydroxyadipyl-CoA + NAD ⇌ 3-Oxoadipyl-CoA + NADH + H+  (cytosol)
   Genes: ppm:PPSC2_14380

15. Succinyl-CoA:acetyl-CoA C-acyltransferase, EC 2.3.1.-, 2.3.1.16, 2.3.1.174
   Acetyl-CoA + Succinyl-CoA ⇌ 3-Oxoadipyl-CoA + CoA  (cytosol)

16. N-Benzoylglycine amidohydrolase, EC 3.5.1.32
   Hippurate + H2O ⇌ Glycine + Benzoate  (cytosol)
   Genes: ngg:RG540_CH38170 or ema:C1192_18065 or nen:NCHU2750_35540 or lne:FZC33_21185

17. Acetaldehyde Dehydrogenase (Acetylating), EC 1.2.1.10
   NAD + CoA + Acetaldehyde ⇌ NADH + Acetyl-CoA + H+  (cytosol)
   Genes: ppm:PPSC2_15245

18. 3-oxo-5,6-dehydrosuberyl-CoA thiolase, EC 2.3.1.16
   (5Z)-7-carboxy-3-oxohept-5-enoyl-CoA + CoA ⇌ Acetyl-CoA + 5-Carboxy-2-pentenoyl-CoA  (cytosol)
   Genes: nfa:NFA_41970 or spor:SporoP33_06850

19. 2,3-Dehydroadipyl-Coa Hydratase, EC 4.2.1.17
   (3S)-3-Hydroxyadipyl-CoA ⇌ 5-Carboxy-2-pentenoyl-CoA + H2O  (cytosol)
   Genes: dex:HWD60_13890

20. 2-(1,2-Epoxy-1,2-Dihydrophenyl)Acetyl-Coa Isomerase, EC 5.3.3.18
   2-Oxepin-2(3H)-ylideneacetyl-CoA → 2-(1,2-Epoxy-1,2-dihydrophenyl)acetyl-CoA  (cytosol)
   Genes: nfa:NFA_41970 or spor:SporoP33_06850

Genes: ppm:PPSC2_12215, paee:R70331_07235, pbd:PBOR_08270, lagg:B0E33_10030, fbt:D770_25305, vei:Veis_0353, mvq:MYVA_1393, dwd:DSCW_47150, dalk:DSCA_28400, dov:DSCO28_35770, dba:Dbac_1405, bww:bwei_1512, gme:Gmet_2669, cdr:CDHC03_1954, pta:HPL003_05940, ppoy:RE92_22160, mdv:C5Q96_00430, tphg:FUT81_09625, nth:Nther_1022, rrs:RoseRS_2965, ppo:PPM_1684, ppm:PPSC2_14380, ngg:RG540_CH38170, ema:C1192_18065, nen:NCHU2750_35540, lne:FZC33_21185, ppm:PPSC2_15245, dex:HWD60_13890, nfa:NFA_41970, spor:SporoP33_06850, eba:ebA5392